Folate Metabolism in Desulfosporosinus acididurans M1
Subsystem of EMBL GEMs Desulfosporosinus acididurans M1, a genome-scale metabolic model of Desulfosporosinus acididurans M1. It holds 8 reactions and 8 genes.
The model file names no subsystems; reactions are grouped by the subsystem or pathway that their identifiers have in BiGG, VMH, KEGG or MetaCyc, so a group may be only a fragment of its pathway.

1. Formate-tetrahydrofolate ligase (FTHFLi), EC 6.3.4.3
   ATP + Formate + 5,6,7,8-Tetrahydrofolate => 10-Formyltetrahydrofolate + ADP + Phosphate  (cytosol)
   Genes: WP_047808037.1 or WP_047809023.1 or WP_047809547.1

2. Methenyltetrahydrofolate cyclohydrolase (MTHFC), EC 3.5.4.9
   H2O + 5,10-Methenyltetrahydrofolate <=> 10-Formyltetrahydrofolate + H+  (cytosol)
   Genes: WP_047809023.1 or WP_047809546.1 or WP_047809547.1

3. Glycolaldehyde dehydrogenase (GCALDD), EC 1.2.1.21
   Glycolaldehyde + H2O + Nicotinamide adenine dinucleotide => Glycolate + 2 H+ + Nicotinamide adenine dinucleotide - reduced  (cytosol)
   Genes: WP_047809864.1

4. 2-amino-4-hydroxy-6-hydroxymethyldihydropteridine diphosphokinase (HPPK)
   ATP + 2 Amino 4 hydroxy 6 hydroxymethyl 7 8 dihydropteridine => AMP + H+ + 2 Amino 4 hydroxy 6 hydroxymethyl 7 8 dihydropteridine diphosphate  (cytosol)
   Genes: WP_047809031.1

5. Dihydropteroate synthase (FOLD3), EC 2.5.1.15
   4-Aminobenzoate + 2 Amino 4 hydroxy 6 hydroxymethyl 7 8 dihydropteridine diphosphate => Dihydropteroate + Diphosphate  (cytosol)
   Genes: WP_047809029.1

6. Methylenetetrahydrofolate dehydrogenase (NADP) (MTHFD), EC 1.5.1.5
   5,10-Methylenetetrahydrofolate + Nicotinamide adenine dinucleotide phosphate <=> 5,10-Methenyltetrahydrofolate + Nicotinamide adenine dinucleotide phosphate - reduced  (cytosol)
   Genes: WP_047809023.1 or WP_047809547.1

7. Methylenetetrahydrofolate dehydrogenase  NAD (MTHFD2i), EC 1.5.1.15
   5,10-Methylenetetrahydrofolate + Nicotinamide adenine dinucleotide => 5,10-Methenyltetrahydrofolate + Nicotinamide adenine dinucleotide - reduced  (cytosol)
   Genes: WP_047809547.1

8. 5 10 methylenetetrahydrofolatereductase  NADPH (MTHFR3), EC 1.5.1.20
   2 H+ + 5,10-Methylenetetrahydrofolate + Nicotinamide adenine dinucleotide phosphate - reduced => 5-Methyltetrahydrofolate + Nicotinamide adenine dinucleotide phosphate  (cytosol)
   Genes: WP_047810559.1